Organism: Litoreibacter meonggei. Proteins placed by automatic annotation (unreviewed entries).

Member: carnitine 3-dehydrogenase (EC 1.1.1.108). Genes: BCF46_0725 (A0A497X5V9)
  carnitine + NAD(+) = 3-dehydrocarnitine + NADH + H(+) [RHEA:19265]

Pathway: carnitine metabolism (amine and polyamine metabolism) in Litoreibacter meonggei.
